293424.6 (emmamglass/bacterialvaginosis_interactions): Valine, leucine and isoleucine degradation
Organism: uncultured Gardnerella sp.
4 reactions and 3 genes.
The model file names no subsystems; reactions are grouped by the subsystem or pathway that their identifiers have in BiGG, VMH, KEGG or MetaCyc, so a group may be only a fragment of its pathway.
The model names genes by KEGG entries, such as gvh:HMPREF9231_0841. These are probably homologs, not this organism's own genes.

1. Valine Transaminase (rxn38055_c), EC 2.6.1.42, 2.6.1.6
   L-Valine + 2-Oxoglutarate <=> 3-Methyl-2-oxobutanoate + L-Glutamate  (cytosol)
   Genes: gvh:HMPREF9231_0841

2. Isoleucine Transaminase (rxn38053_c), EC 2.6.1.42
   L-Isoleucine + 2-Oxoglutarate <=> 3MOP + L-Glutamate  (cytosol)
   Genes: gvh:HMPREF9231_0841

3. BRANCHED-CHAINAMINOTRANSFERLEU-RXN (rxn38054_c), EC 2.6.1.42, 2.6.1.6, 2.6.1.67
   L-Leucine + 2-Oxoglutarate <=> 4MOP + L-Glutamate  (cytosol)
   Genes: gvh:HMPREF9231_0841

4. Propionyl-Coa Carboxylase (rxn20619_c), EC 6.4.1.3
   Propionyl-CoA + ATP + H2CO3 => D-methylmalonyl-CoA + ADP + Phosphate + H+  (cytosol)
   Genes: gva:HMPREF0424_1199 or gvh:HMPREF9231_0304

Genes: gvh:HMPREF9231_0841, gva:HMPREF0424_1199, gvh:HMPREF9231_0304